# Protein biosynthesis > ribosome biogenesis > small ribosomal subunit (SSU) > SSU processome > pre-40S ribosomal subunit nuclear export > export factor (Dim2)

Organism: Carpinus fangiana
Source: MapMan bin assignment (PLAZA 5.0)

Genes assigned to this bin (2):
- Cfa016938
- Cfa026698

Identifier: 17.1.3.2.2.2
Parent bin: Protein biosynthesis > ribosome biogenesis > small ribosomal subunit (SSU) > SSU processome > pre-40S ribosomal subunit nuclear export
